Organism: Maribacter hydrothermalis. Proteins placed by automatic annotation (unreviewed entries).

Sub-pathway: L-homocysteine from O-succinyl-L-homoserine
Step 1 of 1. Genes: metZ (A9200_12595, A0A1B7ZDP4)
  O-succinyl-L-homoserine + hydrogen sulfide = L-homocysteine + succinate [RHEA:27826]

Sub-pathway: L-homoserine from L-aspartate
Step 1 of 3: aspartate kinase (EC 2.7.2.4). Genes: A9200_01735 (A0A1B7ZEZ9)
  L-aspartate + ATP = 4-phospho-L-aspartate + ADP [RHEA:23776]
Step 1 of 3: aspartate kinase (EC 2.7.2.4); homoserine dehydrogenase (EC 1.1.1.3). Genes: A9200_10065 (A0A1B7YZZ5), A9200_12590 (A0A1B7ZDS2)
  L-aspartate + ATP = 4-phospho-L-aspartate + ADP [RHEA:23776]
  L-homoserine + NAD(+) = L-aspartate 4-semialdehyde + NADH + H(+) [RHEA:15757]
  L-homoserine + NADP(+) = L-aspartate 4-semialdehyde + NADPH + H(+) [RHEA:15761]
Step 2 of 3: aspartate-semialdehyde dehydrogenase (EC 1.2.1.11). Genes: asd (A9200_07565, A0A1B7Z4L9)
  L-aspartate 4-semialdehyde + phosphate + NADP(+) = 4-phospho-L-aspartate + NADPH + H(+) [RHEA:24284]

Sub-pathway: L-methionine from L-homocysteine (MetH route)
Step 1 of 1: methionine synthase (EC 2.1.1.13). Genes: A9200_12645 (A0A1B7ZDQ1)
  (6S)-5-methyl-5,6,7,8-tetrahydrofolate + L-homocysteine = (6S)-5,6,7,8-tetrahydrofolate + L-methionine [RHEA:11172]

Pathway: L-methionine biosynthesis via de novo pathway (amino-acid biosynthesis) in Maribacter hydrothermalis.
